MapMan bin: Vesicle trafficking > ER export trafficking > vesicle tethering > TRAPP-I tethering complex > component TRAPPC5/TRS31
Species: Lolium perenne
Database: MapMan bin assignment (PLAZA 5.0)
Identifier: 22.1.3.1.5
Parent bin: Vesicle trafficking > ER export trafficking > vesicle tethering > TRAPP-I tethering complex

Genes assigned to this bin (1):
- V3.Lp_chr2_0G7896
